Organism: Winogradskyella endarachnes. Proteins placed by automatic annotation (unreviewed entries).

Sub-pathway: CTP from cytidine
Step 1 of 3: uridine/cytidine kinase (EC 2.7.1.48). Genes: GN138_04025 (A0A6L6U5W5)
  cytidine + ATP = CMP + ADP + H(+) [RHEA:24674]
  uridine + ATP = UMP + ADP + H(+) [RHEA:16825]

Pathway: CTP biosynthesis via salvage pathway (pyrimidine metabolism) in Winogradskyella endarachnes.
